Pathway: Cobalamin transport and metabolism - Desulfoluna limicola
KEGG pathway dek04980
Organism: Desulfoluna limicola (Prokaryotes > Bacteria > Thermodesulfobacteriota > Desulfoluna)
Projected from a reference pathway through KEGG orthologs, so not all of it need apply to this organism.
Class: Organismal Systems > Digestive system

## Interactions and regulation (reference wiring, genes placed by orthology)
Key: -> activation, -| inhibition, => induced expression, =| repressed expression, --- binding, -+- dissociation, ..> indirect effect, -/- lost interaction, ... state change.
Cobamide coenzyme -> DSLASN_19480 [MUT]
Cobamide coenzyme --- DSLASN_19470 [MMAA]
DSLASN_19470 [MMAA] --- DSLASN_19480 [MUT]

## Genes
DSLASN_19470: ATPase/protein kinase [K07588; EC 3.6.5.-]
DSLASN_19480: methylmalonyl-CoA mutase [K01847; EC 5.4.99.2]
DSLASN_40190: methionine synthase [K00548; EC 2.1.1.13]
